# Efferocytosis - Plasmodium cynomolgi
KEGG pathway pcy04148
Organism: Plasmodium cynomolgi (Eukaryotes > Protists > Alveolates > Apicomplexans)
Genes are placed on KEGG's reference pathway by orthology. The organism may not use every step.
Class: Cellular Processes > Transport and catabolism

Interactions and regulation (reference wiring, genes placed by orthology)
* Key: -> activation, -| inhibition, => induced expression, =| repressed expression, --- binding, -+- dissociation, ..> indirect effect, -/- lost interaction, ... state change.
* PCYB_104090 [VPS11] group (PCYB_104090 [VPS11], PCYB_146560 [VPS16], PCYB_141920 [VPS18], PCYB_074240 [VPS33A]) --- PCYB_071100 [RAB7A]

Genes
* PCYB_092020: mitogen-activated protein kinase 2 [K04371; EC 2.7.11.24]
* PCYB_032360: ligand-effect modulator 3 domain containing protein [K26935]
* PCYB_062360: hypothetical protein [K26935]
* PCYB_093920: hypothetical protein [K26935]
* PCYB_104090: hypothetical protein [K20179]
* PCYB_146560: Vps16-like protein [K20180]
* PCYB_141920: hypothetical protein [K20181]
* PCYB_074240: cacuolar protein sorting 33A [K20182]
* PCYB_071100: small GTPase Rab7 [K07897; EC 3.6.5.2]
* PCYB_071440: arginase [K01476; EC 3.5.3.1]
* PCYB_127570: ubiquinol cytochrome c oxidoreductase [K00411; EC 7.1.1.8]
